Aminoacyl-tRNA biosynthesis - Staphylococcus capitis subsp. capitis
KEGG pathway scap00970
Organism: Staphylococcus capitis subsp. capitis (Prokaryotes > Bacteria > Bacilli > Staphylococcus)
Derived from the reference map by orthology, which does not show that the pathway is active here.
Class: Genetic Information Processing > Translation

Reactions
  L-Tyrosine => L-Tyrosyl-tRNA(Tyr). ATP + L-Tyrosine + tRNA(Tyr) <=> AMP + Diphosphate + L-Tyrosyl-tRNA(Tyr) (R02918, EC 6.1.1.1). Catalysed by tyrosyl-tRNA synthetase: tyrS (AYP1020_1010).
  L-Alanine => L-Alanyl-tRNA. ATP + L-Alanine + tRNA(Ala) <=> AMP + Diphosphate + L-Alanyl-tRNA (R03038, EC 6.1.1.7). Catalysed by alanyl-tRNA synthetase: alaS (AYP1020_0911).
  L-Arginine => L-Arginyl-tRNA(Arg). ATP + L-Arginine + tRNA(Arg) <=> AMP + Diphosphate + L-Arginyl-tRNA(Arg) (R03646, EC 6.1.1.19). Catalysed by arginyl-tRNA synthetase: argS (AYP1020_2359).
  L-Asparagine => L-Asparaginyl-tRNA(Asn). ATP + L-Asparagine + tRNA(Asn) <=> AMP + Diphosphate + L-Asparaginyl-tRNA(Asn) (R03648, EC 6.1.1.22). Catalysed by asparaginyl-tRNA synthetase: asnS (AYP1020_0764).
  L-Asparaginyl-tRNA(Asn) => L-Aspartyl-tRNA(Asn). L-Asparaginyl-tRNA(Asn) + L-Glutamate + Orthophosphate + ADP <=> L-Aspartyl-tRNA(Asn) + L-Glutamine + ATP + H2O (R04212, EC 6.3.5.6). Catalysed by aspartyl-tRNA(Asn)/glutamyl-tRNA(Gln) amidotransferase subunit A: gatA (AYP1020_1178); aspartyl-tRNA(Asn)/glutamyl-tRNA(Gln) amidotransferase subunit B: gatB (AYP1020_1177); aspartyl-tRNA(Asn)/glutamyl-tRNA(Gln) amidotransferase subunit C: gatC (AYP1020_1179).
  L-Cysteine => L-Cysteinyl-tRNA(Cys). ATP + L-Cysteine + tRNA(Cys) <=> AMP + Diphosphate + L-Cysteinyl-tRNA(Cys) (R03650, EC 6.1.1.16). Catalysed by cysteinyl-tRNA synthetase: cysS (AYP1020_2278).
  L-Glutamate => L-Glutamyl-tRNA(Gln). ATP + L-Glutamate + tRNA(Gln) <=> AMP + Diphosphate + L-Glutamyl-tRNA(Gln) (R03651, EC 6.1.1.24). Catalysed by nondiscriminating glutamyl-tRNA synthetase: gltX (AYP1020_2276).
  Glutaminyl-tRNA => L-Glutamyl-tRNA(Gln). Glutaminyl-tRNA + L-Glutamate + Orthophosphate + ADP <=> L-Glutamyl-tRNA(Gln) + L-Glutamine + ATP + H2O (R03905, EC 6.3.5.7). Catalysed by aspartyl-tRNA(Asn)/glutamyl-tRNA(Gln) amidotransferase subunit A: gatA; aspartyl-tRNA(Asn)/glutamyl-tRNA(Gln) amidotransferase subunit B: gatB; aspartyl-tRNA(Asn)/glutamyl-tRNA(Gln) amidotransferase subunit C: gatC.
  Glycine => Glycyl-tRNA(Gly). ATP + Glycine + tRNA(Gly) <=> AMP + Diphosphate + Glycyl-tRNA(Gly) (R03654, EC 6.1.1.14). Catalysed by glycyl-tRNA synthetase: glyQS (AYP1020_0863).
  L-Histidine => L-Histidyl-tRNA(His). ATP + L-Histidine + tRNA(His) <=> AMP + Diphosphate + L-Histidyl-tRNA(His) (R03655, EC 6.1.1.21). Catalysed by histidyl-tRNA synthetase: hisS (AYP1020_0922).
  L-Isoleucine => L-Isoleucyl-tRNA(Ile). ATP + L-Isoleucine + tRNA(Ile) <=> AMP + Diphosphate + L-Isoleucyl-tRNA(Ile) (R03656, EC 6.1.1.5). Catalysed by isoleucyl-tRNA synthetase: ileS (AYP1020_0501).
  L-Leucine => L-Leucyl-tRNA. ATP + L-Leucine + tRNA(Leu) <=> AMP + Diphosphate + L-Leucyl-tRNA (R03657, EC 6.1.1.4). Catalysed by leucyl-tRNA synthetase: leuS (AYP1020_1039).
  L-Lysine => L-Lysyl-tRNA. ATP + L-Lysine + tRNA(Lys) <=> AMP + Diphosphate + L-Lysyl-tRNA (R03658, EC 6.1.1.6). Catalysed by lysyl-tRNA synthetase, class II: lysS (AYP1020_2249).
  L-Methionine => L-Methionyl-tRNA. ATP + L-Methionine + tRNA(Met) <=> AMP + Diphosphate + L-Methionyl-tRNA (R03659, EC 6.1.1.10). Catalysed by methionyl-tRNA synthetase: metG (AYP1020_2222).
  L-Methionyl-tRNA + 10-Formyltetrahydrofolate <=> Tetrahydrofolate + N-Formylmethionyl-tRNA (R03940, EC 2.1.2.9). Catalysed by methionyl-tRNA formyltransferase: fmt (AYP1020_0522).
  L-Phenylalanine => L-Phenylalanyl-tRNA(Phe). ATP + L-Phenylalanine + tRNA(Phe) <=> AMP + Diphosphate + L-Phenylalanyl-tRNA(Phe) (R03660, EC 6.1.1.20). Catalysed by phenylalanyl-tRNA synthetase alpha chain: pheS (AYP1020_0463); phenylalanyl-tRNA synthetase beta chain: pheT_1 (AYP1020_0464).
  L-Proline => L-Prolyl-tRNA(Pro). ATP + L-Proline + tRNA(Pro) <=> AMP + Diphosphate + L-Prolyl-tRNA(Pro) (R03661, EC 6.1.1.15). Catalysed by prolyl-tRNA synthetase: proS (AYP1020_0572).
  L-Serine => L-Seryl-tRNA(Ser). ATP + L-Serine + tRNA(Ser) <=> AMP + Diphosphate + L-Seryl-tRNA(Ser) (R03662, EC 6.1.1.11). Catalysed by seryl-tRNA synthetase: serS (AYP1020_2055).
  L-Threonine => L-Threonyl-tRNA(Thr). ATP + L-Threonine + tRNA(Thr) <=> AMP + Diphosphate + L-Threonyl-tRNA(Thr) (R03663, EC 6.1.1.3). Catalysed by threonyl-tRNA synthetase: thrS (AYP1020_0965).
  L-Tryptophan => L-Tryptophanyl-tRNA(Trp). ATP + L-Tryptophan + tRNA(Trp) <=> AMP + Diphosphate + L-Tryptophanyl-tRNA(Trp) (R03664, EC 6.1.1.2). Catalysed by tryptophanyl-tRNA synthetase: trpS (AYP1020_0255).
  L-Valine => L-Valyl-tRNA(Val). ATP + L-Valine + tRNA(Val) <=> AMP + Diphosphate + L-Valyl-tRNA(Val) (R03665, EC 6.1.1.9). Catalysed by valyl-tRNA synthetase: valS (AYP1020_0947).
  L-Aspartate => L-Aspartyl-tRNA(Asp). tRNA(Asp) + L-Aspartate + ATP <=> L-Aspartyl-tRNA(Asp) + Diphosphate + AMP (R05577, EC 6.1.1.12). Catalysed by aspartyl-tRNA synthetase: aspS (AYP1020_0921).
  L-Glutamate => L-Glutamyl-tRNA(Glu). tRNA(Glu) + L-Glutamate + ATP <=> L-Glutamyl-tRNA(Glu) + Diphosphate + AMP (R05578, EC 6.1.1.24). Catalysed by nondiscriminating glutamyl-tRNA synthetase: gltX.
  L-Serine => L-Seryl-tRNA(Sec). ATP + L-Serine + tRNA(Sec) <=> AMP + Diphosphate + L-Seryl-tRNA(Sec) (R08218, EC 6.1.1.11). Catalysed by seryl-tRNA synthetase: serS.

Other genes on the map
  AYP1020_1125: tRNA-Ala [K14218]
  AYP1020_1136: tRNA-Ala [K14218]
  AYP1020_2258: tRNA-Ala [K14218]
  AYP1020_0134: tRNA-Arg [K14219]
  AYP1020_0478: tRNA-Arg [K14219]
  AYP1020_1127: tRNA-Arg [K14219]
  AYP1020_2256: tRNA-Arg [K14219]
  AYP1020_0287: tRNA-Asn [K14220]
  AYP1020_1071: tRNA-Asn [K14220]
  AYP1020_1354: tRNA-Asn [K14220]
  AYP1020_1075: tRNA-Asp [K14221]
  AYP1020_1118: tRNA-Asp [K14221]
  AYP1020_1121: tRNA-Asp [K14221]
  AYP1020_2045: tRNA-Asp [K14221]
  AYP1020_1111: tRNA-Cys [K14222]
  AYP1020_1112: tRNA-Gln [K14223]
  AYP1020_1350: tRNA-Gln [K14223]
  AYP1020_1070: tRNA-Glu [K14224]
  AYP1020_1353: tRNA-Glu [K14224]
  AYP1020_2046: tRNA-Glu [K14224]
  AYP1020_1072: tRNA-Gly [K14225]
  AYP1020_1107: tRNA-Gly [K14225]
  AYP1020_1108: tRNA-Gly [K14225]
  AYP1020_1109: tRNA-Gly [K14225]
  AYP1020_1110: tRNA-Gly [K14225]
  AYP1020_1129: tRNA-Gly [K14225]
  AYP1020_1253: tRNA-Gly [K14225]
  AYP1020_2254: tRNA-Gly [K14225]
  AYP1020_1073: tRNA-His [K14226]
  AYP1020_1113: tRNA-His [K14226]
  AYP1020_1137: tRNA-Ile [K14227]
  AYP1020_2263: tRNA-Ile [K14227]
  AYP1020_1106: tRNA-Leu [K14228]
  AYP1020_1128: tRNA-Leu [K14228]
  AYP1020_1130: tRNA-Leu [K14228]
  AYP1020_1254: tRNA-Leu [K14228]
  AYP1020_2255: tRNA-Leu [K14228]
  AYP1020_1131: tRNA-Lys [K14229]
  AYP1020_1349: tRNA-Lys [K14229]
  AYP1020_2253: tRNA-Lys [K14229]
  AYP1020_1076: tRNA-Met [K14230]
  AYP1020_1119: tRNA-Met [K14230]
  AYP1020_1123: tRNA-Met [K14230]
  AYP1020_1124: tRNA-Met [K14230]
  AYP1020_1074: tRNA-Phe [K14231]
  AYP1020_1117: tRNA-Phe [K14231]
  AYP1020_1126: tRNA-Pro [K14232]
  AYP1020_2257: tRNA-Pro [K14232]
  AYP1020_0288: tRNA-Ser [K14233]
  AYP1020_1069: tRNA-Ser [K14233]
  AYP1020_1120: tRNA-Ser [K14233]
  AYP1020_1122: tRNA-Ser [K14233]
  AYP1020_2204: tRNA-Ser [K14233]
  AYP1020_1116: tRNA-Thr [K14234]
  AYP1020_1132: tRNA-Thr [K14234]
  AYP1020_1904: tRNA-OTHER [K14234]
  AYP1020_2252: tRNA-Thr [K14234]
  AYP1020_1114: tRNA-Trp [K14235]
  AYP1020_1115: tRNA-Tyr [K14236]
  AYP1020_1351: tRNA-Tyr [K14236]
  AYP1020_1133: tRNA-Val [K14237]
  AYP1020_1352: tRNA-Val [K14237]
  AYP1020_2251: tRNA-Val [K14237]
